Riboflavin biosynthesis in Rubrivivax albus

Class: Cofactor biosynthesis. Proteins placed by automatic annotation (unreviewed entries).

Sub-pathway: 2-hydroxy-3-oxobutyl phosphate from D-ribulose 5-phosphate
Step 1 of 1: 3,4-dihydroxy-2-butanone-4-phosphate synthase (EC 4.1.99.12). Genes: ribB (ENE75_18985, A0A437JS01)
  D-ribulose 5-phosphate = (2S)-2-hydroxy-3-oxobutyl phosphate + formate + H(+) [RHEA:18457]

Sub-pathway: 5-amino-6-(D-ribitylamino)uracil from GTP
Step 2 of 4: diaminohydroxyphosphoribosylaminopyrimidine deaminase (EC 3.5.4.26); 5-amino-6-(5-phosphoribosylamino)uracil reductase (EC 1.1.1.193). Genes: ribD (ENE75_18975, A0A437JS41)
  2,5-diamino-6-hydroxy-4-(5-phosphoribosylamino)-pyrimidine + H2O + H(+) = 5-amino-6-(5-phospho-D-ribosylamino)uracil + NH4(+) [RHEA:21868]
  5-amino-6-(5-phospho-D-ribitylamino)uracil + NADP(+) = 5-amino-6-(5-phospho-D-ribosylamino)uracil + NADPH + H(+) [RHEA:17845]

Sub-pathway: riboflavin from 2-hydroxy-3-oxobutyl phosphate and 5-amino-6-(D-ribitylamino)uracil
Step 1 of 2: 6,7-dimethyl-8-ribityllumazine synthase (EC 2.5.1.78). Genes: ribH (ENE75_18990, A0A437JS89)
  (2S)-2-hydroxy-3-oxobutyl phosphate + 5-amino-6-(D-ribitylamino)uracil = 6,7-dimethyl-8-(1-D-ribityl)lumazine + phosphate + 2 H2O + H(+) [RHEA:26152]

Not placed at a step:
Other members. Genes: ENE75_09755 (A0A3S2X2L9)
